2-deoxy-D-ribose 1-phosphate degradation in Alkalibaculum sporogenes

Class: Carbohydrate degradation. Proteins placed by automatic annotation (unreviewed entries).

Sub-pathway: D-glyceraldehyde 3-phosphate and acetaldehyde from 2-deoxy-alpha-D-ribose 1-phosphate
Step 2 of 2: deoxyribose-phosphate aldolase (EC 4.1.2.4). Genes: deoC (GC105_00560, A0A6A7K489), deoC (GC105_02495, A0A6A7K679)
  2-deoxy-D-ribose 5-phosphate = D-glyceraldehyde 3-phosphate + acetaldehyde [RHEA:12821]
